2-deoxy-D-ribose 1-phosphate degradation in Oscillochloris trichoides DG-6

Class: Carbohydrate degradation. Proteins placed by automatic annotation (unreviewed entries).

Sub-pathway: D-glyceraldehyde 3-phosphate and acetaldehyde from 2-deoxy-alpha-D-ribose 1-phosphate
Step 2 of 2: deoxyribose-phosphate aldolase (EC 4.1.2.4). Genes: deoC (OSCT_2829, E1IHM8)
  2-deoxy-D-ribose 5-phosphate = D-glyceraldehyde 3-phosphate + acetaldehyde [RHEA:12821]
